# Nitrogen metabolism - Marivita sp. tig00000067
KEGG pathway matg00910
Organism: Marivita sp. tig00000067 (Prokaryotes > Bacteria > Alphaproteobacteria > Marivita)
Projected from a reference pathway through KEGG orthologs, so not all of it need apply to this organism.
Class: Metabolism > Energy metabolism

The biological process of the nitrogen cycle is a complex interplay among different microorganisms catalyzing different reactions, where nitrogen is found in various oxidation states ranging from +5 in nitrate to -3 in ammonia. The core nitrogen cycle involves four reduction pathways and two oxidation pathways. Nitrogen fixation is the process of reducing atmospheric molecular nitrogen to ammonia, a biologically useful reduced form incorporated into amino acids and other vital compounds. The ability of fixing atmospheric nitrogen by the nitrogenase enzyme complex is present in restricted prokaryotes (diazotrophs). The other reduction pathways are assimilatory nitrate reduction and dissimilatory nitrate reduction both for conversion to ammonia, and denitrification. Denitrification is a respiration in which nitrate or nitrite is reduced as a terminal electron acceptor under low oxygen or anoxic conditions, producing gaseous nitrogen compounds (N2, NO and N2O) to the atmosphere. The two oxidation pathways are nitrification and anaerobic ammonium oxidation (anammox). Nitrification is the oxidation of ammonia (NH3) with oxygen into nitrite followed by the oxidation of nitrite into nitrate. The first step is performed by ammonia-oxidizing microorganisms (e.g., Nitrosomonas and Nitrosococcus) and the second step by nitrite-oxidizing microorganisms (e.g., Nitrobacter). Anammox is a biochemical process of oxidizing ammonium (NH4+) into dinitrogen gas (N2) using nitrite as an electron acceptor. It occurs in the anammoxosome, a membrane bound compartment inside the cytoplasm, of anammox bacteria (e.g., Planctomycetes).

Assimilatory nitrate reduction, nitrate => ammonia (module M00531, complete in this genome)
Step 1: Nitrate <=> Nitrite. Nitrite + Acceptor + H2O <=> Nitrate + Reduced acceptor (R00798, EC 1.7.99.-). Catalysed by assimilatory nitrate reductase catalytic subunit: ACMVPR_00590.
Step 2: Nitrite => Ammonia. Ammonia + 3 NAD+ + 2 H2O <=> Nitrite + 3 NADH + 3 H+ (R00787, EC 1.7.1.4). Catalysed by nitrite reductase [NAD(P)H] small subunit: nirD (ACMVPR_00585); nitrite reductase [NAD(P)H] large subunit: nirB (ACMVPR_00580). Alternatively: Ammonia + 3 NADP+ + 2 H2O <=> Nitrite + 3 NADPH + 3 H+ (R00789, EC 1.7.1.4). Catalysed by nitrite reductase [NAD(P)H] small subunit: nirD; nitrite reductase [NAD(P)H] large subunit: nirB.

Further reactions
* Carbamoyl phosphate => Carbamate. ATP + Carbamate <=> ADP + Carbamoyl phosphate (R01395, EC 2.7.2.2). Catalysed by carbamate kinase: arcC (ACMVPR_08195).
* Ammonia => L-Glutamine. ATP + L-Glutamate + Ammonia <=> ADP + Orthophosphate + L-Glutamine (R00253, EC 6.3.1.2). Catalysed by glutamine synthetase: ACMVPR_01985, ACMVPR_01995, glnA (ACMVPR_07495), ACMVPR_09085, ACMVPR_09210, glnT (ACMVPR_17845), ACMVPR_18245.
* L-Glutamate <=> Ammonia. L-Glutamate + NAD+ + H2O <=> 2-Oxoglutarate + Ammonia + NADH + H+ (R00243, EC 1.4.1.3). Catalysed by glutamate dehydrogenase (NAD(P)+): ACMVPR_13540.
* L-Glutamate <=> Ammonia. L-Glutamate + NADP+ + H2O <=> 2-Oxoglutarate + Ammonia + NADPH + H+ (R00248, EC 1.4.1.13, 1.4.1.3). Catalysed by glutamate dehydrogenase (NAD(P)+): ACMVPR_13540; glutamate synthase (NADPH) large chain: gltB (ACMVPR_18845); glutamate synthase (NADPH) small chain: ACMVPR_18830.
* L-Glutamine => L-Glutamate. 2 L-Glutamate + NADP+ <=> L-Glutamine + 2-Oxoglutarate + NADPH + H+ (R00114, EC 1.4.1.13). Catalysed by glutamate synthase (NADPH) large chain: gltB; glutamate synthase (NADPH) small chain: ACMVPR_18830.
* CO2 => HCO3-. HCO3- + H+ <=> CO2 + H2O (R10092, EC 4.2.1.1). Catalysed by carbonic anhydrase: ACMVPR_16310.
* HCO3- + Cyanate => Carbamate. Cyanate + H+ + HCO3- <=> CO2 + Carbamate (R03546, EC 4.2.1.104). Catalysed by cyanate lyase: cynS (ACMVPR_10250).
* 2-Nitropropane => Nitrite. Ethylnitronate + Oxygen + Reduced FMN <=> Acetaldehyde + Nitrite + FMN + H2O (R00025, EC 1.13.12.16). Catalysed by nitronate monooxygenase: ACMVPR_16395.
* Formamide => Ammonia + Formate. Formamide + H2O <=> Formate + Ammonia (R00524, EC 3.5.1.49). Catalysed by formamidase: ACMVPR_03480, fmdA (ACMVPR_04660).

Other genes on the map
* ACMVPR_00565: CmpA/NrtA family ABC transporter substrate-binding protein [K15576]
* ACMVPR_10230: CmpA/NrtA family ABC transporter substrate-binding protein [K15576]
* ACMVPR_00570: ABC transporter permease [K15577]
* ntrB (ACMVPR_10235): (GenBank) nitrate ABC transporter permease [K15577]
* ACMVPR_00575: ABC transporter ATP-binding protein [K15578; EC 7.3.2.4]
* ACMVPR_10240: ABC transporter ATP-binding protein [K15578; EC 7.3.2.4]

Modules complete in this genome
* Assimilatory nitrate reduction, nitrate => ammonia (M00531)
